Secondary metabolism > terpenoids > carotenoid biosynthesis > apocarotenoids > class-CCD1 carotenoid cleavage dioxygenase
Triticum aestivum, MapMan bin assignment (PLAZA 5.0)

Identifier: 9.1.6.3.1
Parent bin: Secondary metabolism > terpenoids > carotenoid biosynthesis > apocarotenoids

Genes assigned to this bin (8):
LOC123101914, LOC123106216, LOC123106258, LOC123110040, LOC123113824, LOC123119011, LOC123119019, LOC123124045
